Capsule polysaccharide biosynthesis in Enterocloster lavalensis

Class: Capsule biogenesis. Proteins placed by automatic annotation (unreviewed entries).

Member: protein-tyrosine-phosphatase (EC 3.1.3.48). Genes: SAMN05216313_10914 (A0A1I0FJU2), SAMN05216313_10968 (A0A1I0FMY8)
  O-phospho-L-tyrosyl-[protein] + H2O = L-tyrosyl-[protein] + phosphate [RHEA:10684]
